Organism: Dysgonomonas mossii DSM 22836. Proteins placed by automatic annotation (unreviewed entries).

Sub-pathway: L-tryptophan from chorismate
Step 3 of 5: phosphoribosylanthranilate isomerase (EC 5.3.1.24). Genes: trpF (HMPREF9456_00824, F8WXP4)
  N-(5-phospho-beta-D-ribosyl)anthranilate = 1-(2-carboxyphenylamino)-1-deoxy-D-ribulose 5-phosphate [RHEA:21540]
Step 4 of 5: indole-3-glycerol-phosphate synthase (EC 4.1.1.48). Genes: HMPREF9456_00825 (F8WXP5)
  1-(2-carboxyphenylamino)-1-deoxy-D-ribulose 5-phosphate + H(+) = (1S,2R)-1-C-(indol-3-yl)glycerol 3-phosphate + CO2 + H2O [RHEA:23476]
Step 5 of 5: tryptophan synthase (EC 4.2.1.20). Genes: trpA (HMPREF9456_00823, F8WXP3), trpB (HMPREF9456_00829, F8WXP9), trpB (HMPREF9456_00832, F8WXQ2)
  (1S,2R)-1-C-(indol-3-yl)glycerol 3-phosphate + L-serine = D-glyceraldehyde 3-phosphate + L-tryptophan + H2O [RHEA:10532]

Pathway: L-tryptophan biosynthesis (amino-acid biosynthesis) in Dysgonomonas mossii DSM 22836.
